# Lysine biosynthesis - Bacteroides mucinivorans CG01
KEGG pathway bmuc00300
Organism: Bacteroides mucinivorans CG01
The steps and any description are KEGG's general ones. This genome's genes are matched to them by orthology.
Only part of this genome's gene assignments is listed here.
Class: Metabolism > Amino acid metabolism

[Reactions]
- L-Aspartate => 4-Phospho-L-aspartate. ATP + L-Aspartate <=> ADP + 4-Phospho-L-aspartate (R00480, EC 2.7.2.4). Catalysed by bifunctional aspartokinase / homoserine dehydrogenase 1: thrA (VCM39_18915).
- (2S,4S)-4-Hydroxy-2,3,4,5-tetrahydrodipicolinate => 2,3,4,5-Tetrahydrodipicolinate. 2,3,4,5-Tetrahydrodipicolinate + NAD+ + H2O <=> (2S,4S)-4-Hydroxy-2,3,4,5-tetrahydrodipicolinate + NADH + H+ (R04198, EC 1.17.1.8). Catalysed by 4-hydroxy-tetrahydrodipicolinate reductase: dapB (VCM39_21610).
- (2S,4S)-4-Hydroxy-2,3,4,5-tetrahydrodipicolinate => 2,3,4,5-Tetrahydrodipicolinate. 2,3,4,5-Tetrahydrodipicolinate + NADP+ + H2O <=> (2S,4S)-4-Hydroxy-2,3,4,5-tetrahydrodipicolinate + NADPH + H+ (R04199, EC 1.17.1.8). Catalysed by 4-hydroxy-tetrahydrodipicolinate reductase: dapB.
- LL-2,6-Diaminoheptanedioate <=> meso-2,6-Diaminoheptanedioate (R02735, EC 5.1.1.7). Catalysed by diaminopimelate epimerase: dapF (VCM39_12820).
- L-Homoserine <=> L-Aspartate 4-semialdehyde. L-Homoserine + NAD+ <=> L-Aspartate 4-semialdehyde + NADH + H+ (R01773, EC 1.1.1.3). Catalysed by bifunctional aspartokinase / homoserine dehydrogenase 1: thrA.
- L-Homoserine <=> L-Aspartate 4-semialdehyde. L-Homoserine + NADP+ <=> L-Aspartate 4-semialdehyde + NADPH + H+ (R01775, EC 1.1.1.3). Catalysed by bifunctional aspartokinase / homoserine dehydrogenase 1: thrA.
